Organism: Xenopus tropicalis
Source: TargetScanHuman 8.0
Method: default predictions from seed matches in 3' UTRs; a lower score predicts stronger repression; sites lie in this species' sequence aligned to the human 3' UTR, and genes are matched by the human symbol

Cumulative weighted context++ score -0.4 or lower (18):
btn2a2 elovl6 eva1a ino80d lbh lin28b meis2 nrxn1 plekha8 ppp4r3a rhoq rorb slc4a10 slitrk6 tet2 trim71 trps1 zswim6

Score from -0.4 to -0.2 (26):
AKT3 gopc rfx3 galnt7 prdm1 atxn1 rbm24 grb10 mtus1 maf lcor rreb1 wdr1 tmem161b ppp2r5c fndc3b usp12 srf nfib sbno1 jade2 ncor2 kcnh7 gdpd5 abhd3
pi4k2b

Score weaker than -0.2, or not scored (29):
ago2, apc, asxl3, brwd1, BTN3A1, btn3a2, cpsf6, dus1l, esrrg, fat4, fgf14, foxn3, gpc6, hcn1, hic2, hipk3, kcnc2, lhx9, lnpep, mgat4a, mxd4, osbpl9, pde7a, ppp2ca, qki,
qsox2, trib2, usp38, zfyve1

microRNA family: miR-125 (seed CCCUGAG)
Members: xtr-miR-125a UCCCUGAGACCCUUAACCUGUG; xtr-miR-125b UCCCUGAGACCCUAACUUGUGA
